Organism: Azospirillum griseum. Proteins placed by automatic annotation (unreviewed entries).

Other members. Genes: EJ903_08895 (A0A3S0K5X6)

Pathway: purine nucleoside salvage (purine metabolism) in Azospirillum griseum.
